Target: Tmem201
Organism: Mus musculus (translated from human by orthology)
Evidence: text mining, prediction, high-throughput screens or automatic expansion of pathway diagrams; not curated as such by hand
Identifier: A2A8U2
Protein name: Transmembrane protein 201

Text-mined or predicted regulation:
1. Cebpa (CCAAT/enhancer-binding protein alpha) regulates transcription of Tmem201 [PAZAR, DoRothEA confidence D; PMID 20219941]
2. Ctcf (Transcriptional repressor CTCF) regulates transcription of Tmem201 [PAZAR, DoRothEA confidence D; PMID 21795385]
3. E2f4 (Transcription factor E2F4) regulates transcription of Tmem201 [ARACNe-GTEx, PAZAR, DoRothEA confidence D; PMID 21247883]
4. Ets1 (Protein C-ets-1) regulates transcription of Tmem201 [PAZAR, DoRothEA confidence D; PMID 20019798]
5. Mitf (Microphthalmia-associated transcription factor) regulates transcription of Tmem201 [PAZAR, DoRothEA confidence D; PMID 21258399]
6. Transcription factors without a cited paper, each regulates transcription of Tmem201: Bhlhe22, Hsf1, Mxi1, Pax5, Prdm14, Thap1 [ReMap, DoRothEA confidence D]; E2f1 [ENCODE-proximal]; Egr1, Fos, Foxp1, Sox2, Stat1 [PAZAR, DoRothEA confidence D]; Tfap2c [JASPAR, PAZAR, DoRothEA confidence C]; Znf263 [PAZAR, ReMap, DoRothEA confidence B]